Organism: Asparagus officinalis
Source: MapMan bin assignment (PLAZA 5.0)

Genes assigned to this bin (10):
evm.TU.AsparagusV1_02.414.V1.1, evm.TU.AsparagusV1_02.780.V1.1, evm.TU.AsparagusV1_03.1986.V1.1, evm.TU.AsparagusV1_03.1988.V1.1, evm.TU.AsparagusV1_04.3574.V1.1, evm.TU.AsparagusV1_05.3361.V1.1, evm.TU.AsparagusV1_06.360.V1.1, evm.TU.AsparagusV1_08.256.V1.1, evm.TU.AsparagusV1_09.100.V1.1, evm.TU.AsparagusV1_09.101.V1.1

MapMan bin: Protein homeostasis > proteolysis > serine-type peptidase activities > S28-class serine carboxypeptidase
Identifier: 19.4.2.7
Parent bin: Protein homeostasis > proteolysis > serine-type peptidase activities
